TCA cycle in Chlamydia pneumoniae CWL029

Genome GCF_000008745.1 (Chlamydiota); 7 of 16 orthologous groups present.

- SucA, 2-oxoglutarate dehydrogenase complex, dehydrogenase (E1) component (COG0567; EC 1.2.4.2): CPN_RS01915 (WP_010883021.1, 908 aa)
  N(6)-[(R)-lipoyl]-L-lysyl-[protein] + 2-oxoglutarate + H(+) = N(6)-[(R)-S(8)-succinyldihydrolipoyl]-L-lysyl-[protein] + CO2
- SucD, Succinyl-CoA synthetase, alpha subunit (COG0074; EC 6.2.1.5): CPN_RS05020 (WP_010883607.1, 293 aa)
  succinate + ATP + CoA = succinyl-CoA + ADP + phosphate
- SucC, Succinyl-CoA synthetase, beta subunit (COG0045; EC 6.2.1.5): CPN_RS05015 (WP_010883606.1, 386 aa)
  succinate + ATP + CoA = succinyl-CoA + ADP + phosphate
- SdhA, Succinate dehydrogenase, flavoprotein subunit (COG1053; EC 1.3.5.1): CPN_RS04065 (WP_010883426.1, 626 aa)
  a quinone + succinate = fumarate + a quinol
- SdhB/FrdB, Succinate dehydrogenase, Fe-S protein subunit (COG0479; EC 1.3.5.1): CPN_RS04070 (WP_046879179.1, 257 aa)
  a quinone + succinate = fumarate + a quinol
- FumC, Fumarase hydratase, class II (COG0114; EC 4.2.1.2): CPN_RS05230 (WP_010883646.1, 460 aa)
  (S)-malate = fumarate + H2O
- Mdh, Malate dehydrogenase (COG0039; EC 1.1.1.37): CPN_RS05310 (WP_010883661.1, 328 aa)
  (S)-malate + NAD(+) = oxaloacetate + NADH + H(+)
Not found in this genome: GltA (COG0372), AcnA (COG1048), AcnB (COG1049), Icd (COG0538), IcdM (COG2838), LeuB (COG0473), TtdA (COG1951), FumA (COG1838), AllD (COG2055)
